# beta-Alanine metabolism - Stereum hirsutum
KEGG pathway shs00410
Organism: Stereum hirsutum (Eukaryotes > Fungi > Basidiomycetes > Agaricomycetes)
Genes are placed on KEGG's reference pathway by orthology. The organism may not use every step.
Class: Metabolism > Metabolism of other amino acids

## Malonate semialdehyde pathway, propanoyl-CoA => acetyl-CoA (module M00013, complete in this genome)
Step 1: Propanoyl-CoA <=> Propenoyl-CoA. Propanoyl-CoA + Oxygen <=> Propenoyl-CoA + Hydrogen peroxide (R12356, EC 1.3.3.6). Catalysed by acyl-CoA oxidase: STEHIDRAFT_100248, STEHIDRAFT_100254, STEHIDRAFT_122247, STEHIDRAFT_128390, STEHIDRAFT_61123.
Step 2: Propenoyl-CoA <=> 3-Hydroxypropionyl-CoA. 3-Hydroxypropionyl-CoA <=> Propenoyl-CoA + H2O (R03045, EC 4.2.1.17, 4.2.1.-). Catalysed by enoyl-CoA hydratase: STEHIDRAFT_135564; multifunctional beta-oxidation protein: STEHIDRAFT_73303.
Step 3: 3-Hydroxypropionyl-CoA <=> 3-Hydroxypropanoate. 3-Hydroxypropanoate + CoA <=> 3-Hydroxypropionyl-CoA + H2O (R03158, EC 3.1.2.4). Catalysed by 3-hydroxyisobutyryl-CoA hydrolase: STEHIDRAFT_118881.
Step 4: 3-Hydroxypropanoate <=> 3-Oxopropanoate. 3-Hydroxypropanoate + NAD+ <=> 3-Oxopropanoate + NADH + H+ (R01608, EC 1.1.1.59). Catalysed by 3-hydroxyisobutyrate/3-hydroxypropionate dehydrogenase: STEHIDRAFT_59594.
Step 5: 3-Oxopropanoate => Acetyl-CoA. 3-Oxopropanoate + CoA + NAD+ <=> Acetyl-CoA + CO2 + NADH + H+ (R00705, EC 1.2.1.18, 1.2.1.27). Catalysed by malonate-semialdehyde dehydrogenase (acetylating) / methylmalonate-semialdehyde dehydrogenase: STEHIDRAFT_117229. Alternatively: 3-Oxopropanoate + CoA + NADP+ <=> Acetyl-CoA + CO2 + NADPH + H+ (R00706, EC 1.2.1.18). Catalysed by malonate-semialdehyde dehydrogenase (acetylating) / methylmalonate-semialdehyde dehydrogenase: STEHIDRAFT_117229.

## Further reactions
- beta-Alanine <=> 3-Oxopropanoate. beta-Alanine + 2-Oxoglutarate <=> 3-Oxopropanoate + L-Glutamate (R00908, EC 2.6.1.19). Catalysed by 4-aminobutyrate aminotransferase: STEHIDRAFT_66883.
- beta-Alanine => Pantothenate. ATP + (R)-Pantoate + beta-Alanine <=> AMP + Diphosphate + Pantothenate (R02473, EC 6.3.2.1). Catalysed by pantoate--beta-alanine ligase: STEHIDRAFT_121644.
- L-Aspartate => beta-Alanine. L-Aspartate <=> beta-Alanine + CO2 (R00489, EC 4.1.1.15). Catalysed by glutamate decarboxylase: STEHIDRAFT_166653, STEHIDRAFT_79659.
- 5,6-Dihydrouracil <=> 3-Ureidopropionate. 5,6-Dihydrouracil + H2O <=> 3-Ureidopropionate (R02269, EC 3.5.2.2). Catalysed by dihydropyrimidinase: STEHIDRAFT_172628.
- Spermine => Spermidine + 3-Aminopropanal. Spermine + Oxygen + H2O <=> Spermidine + 3-Aminopropanal + Hydrogen peroxide (R09076, EC 1.5.3.16). Catalysed by polyamine oxidase: STEHIDRAFT_166485.
- 3-Aminopropanal => beta-Alanine. 3-Aminopropanal + NAD+ + H2O <=> beta-Alanine + NADH + H+ (R00904, EC 1.2.1.3). Catalysed by aldehyde dehydrogenase (NAD+): STEHIDRAFT_103192, STEHIDRAFT_119720, STEHIDRAFT_123352, STEHIDRAFT_133507, STEHIDRAFT_143336, STEHIDRAFT_151090, STEHIDRAFT_164213, STEHIDRAFT_171478, STEHIDRAFT_88388, STEHIDRAFT_95865; aldehyde dehydrogenase family 7 member A1: STEHIDRAFT_120958.
- Spermidine => 1,3-Diaminopropane + 4-Aminobutyraldehyde. Spermidine + Oxygen + H2O <=> 1,3-Diaminopropane + 4-Aminobutyraldehyde + Hydrogen peroxide (R01914, EC 1.5.3.14). Catalysed by polyamine oxidase: STEHIDRAFT_166485.
- 4-Aminobutyraldehyde => 4-Aminobutanoate. 4-Aminobutyraldehyde + NAD+ + H2O <=> 4-Aminobutanoate + NADH + H+ (R02549, EC 1.2.1.3). Catalysed by aldehyde dehydrogenase (NAD+): STEHIDRAFT_103192, STEHIDRAFT_119720, STEHIDRAFT_123352, STEHIDRAFT_133507, STEHIDRAFT_143336, STEHIDRAFT_151090, STEHIDRAFT_164213, STEHIDRAFT_171478, STEHIDRAFT_88388, STEHIDRAFT_95865; aldehyde dehydrogenase family 7 member A1: STEHIDRAFT_120958.
- 1,3-Diaminopropane => 3-Aminopropanal. 1,3-Diaminopropane + Oxygen + H2O <=> 3-Aminopropanal + Ammonia + Hydrogen peroxide (R03139, EC 1.4.3.21). Catalysed by primary-amine oxidase: STEHIDRAFT_132379, STEHIDRAFT_169602.

## Compounds on the reference map, across all species
Acetyl-CoA; L-Aspartate; Malonyl-CoA; beta-Alanine; Propanoyl-CoA; Uracil; L-Histidine; 3-Oxopropanoate; Spermidine; 4-Aminobutanoate; Malonate; Carnosine; 5,6-Dihydrouracil; 4-Aminobutyraldehyde; Spermine; Propynoate; Pantothenate; Propenoyl-CoA; 1,3-Diaminopropane; 3-Hydroxypropanoate; N-Acetyl-beta-alanine; beta-Alanyl-N(pi)-methyl-L-histidine; beta-Alanyl-CoA; 3-Ureidopropionate; D-4'-Phosphopantothenate; Quinolinate; beta-Alanyl-L-arginine; beta-Alanyl-L-lysine; 3-Aminopropanal; 3-Hydroxypropionyl-CoA; beta-Nitropropanoate; 3-Aminopropiononitrile

## Modules complete in this genome
- Malonate semialdehyde pathway, propanoyl-CoA => acetyl-CoA (M00013)

## Related pathways
- Fatty acid biosynthesis; Pyrimidine metabolism; Alanine, aspartate and glutamate metabolism; Arginine and proline metabolism; Cyanoamino acid metabolism; Propanoate metabolism; Pantothenate and CoA biosynthesis
